A KEGG organism pathway
Organism: Leptotrichia buccalis (Prokaryotes > Bacteria > Fusobacteriota > Leptotrichia)
Genes are placed on KEGG's reference pathway by orthology. The organism may not use every step.

## Reaction sequence 1
1) Pyruvate + Thiamin diphosphate => 2-(alpha-Hydroxyethyl)thiamine diphosphate. Pyruvate + Thiamin diphosphate <=> 2-(alpha-Hydroxyethyl)thiamine diphosphate + CO2 (R00014, EC 1.2.4.1). Catalysed by pyruvate dehydrogenase E1 component subunit alpha: Lebu_0541; pyruvate dehydrogenase E1 component subunit beta: Lebu_0542.
2) 2-(alpha-Hydroxyethyl)thiamine diphosphate + Enzyme N6-(lipoyl)lysine <=> [Dihydrolipoyllysine-residue acetyltransferase] S-acetyldihydrolipoyllysine + Thiamin diphosphate (R03270, EC 1.2.4.1). Catalysed by pyruvate dehydrogenase E1 component subunit alpha: Lebu_0541; pyruvate dehydrogenase E1 component subunit beta: Lebu_0542.
3) [Dihydrolipoyllysine-residue acetyltransferase] S-acetyldihydrolipoyllysine <=> Acetyl-CoA + Enzyme N6-(dihydrolipoyl)lysine. Acetyl-CoA + Enzyme N6-(dihydrolipoyl)lysine <=> CoA + [Dihydrolipoyllysine-residue acetyltransferase] S-acetyldihydrolipoyllysine (R02569, EC 2.3.1.12). Catalysed by pyruvate dehydrogenase E2 component (dihydrolipoyllysine-residue acetyltransferase): Lebu_0543.
  Alternative to steps 1-3: Pyruvate => Acetyl-CoA. Pyruvate + CoA + NAD+ <=> Acetyl-CoA + CO2 + NADH + H+ (R00209, EC 1.2.1.104). Catalysed by pyruvate dehydrogenase E1 component subunit alpha: Lebu_0541; pyruvate dehydrogenase E1 component subunit beta: Lebu_0542; dihydrolipoyl dehydrogenase: Lebu_0545; pyruvate dehydrogenase E2 component (dihydrolipoyllysine-residue acetyltransferase): Lebu_0543. Alternatively: 2 Reduced ferredoxin + Acetyl-CoA + CO2 + 2 H+ <=> 2 Oxidized ferredoxin + Pyruvate + CoA (R01196, EC 1.2.7.1). Catalysed by pyruvate-ferredoxin/flavodoxin oxidoreductase: Lebu_0381. Alternatively: Pyruvate + CoA + Oxidized flavodoxin <=> Acetyl-CoA + CO2 + Reduced flavodoxin (R10866, EC 1.2.8.1). Catalysed by pyruvate-ferredoxin/flavodoxin oxidoreductase: Lebu_0381.
4) Enzyme N6-(dihydrolipoyl)lysine <=> Enzyme N6-(lipoyl)lysine. Enzyme N6-(dihydrolipoyl)lysine + NAD+ <=> Enzyme N6-(lipoyl)lysine + NADH + H+ (R07618, EC 1.8.1.4). Catalysed by dihydrolipoyl dehydrogenase: Lebu_0545.

## Reaction sequence 2
1) Acetyl-CoA <=> Acetyl phosphate. Acetyl-CoA + Orthophosphate <=> CoA + Acetyl phosphate (R00230, EC 2.3.1.8). Catalysed by phosphate acetyltransferase: Lebu_0327.
2) Acetyl phosphate <=> Acetate. ATP + Acetate <=> ADP + Acetyl phosphate (R00315, EC 2.7.2.1). Catalysed by acetate kinase: Lebu_0328.

## Further reactions
  Phosphoenolpyruvate => Oxaloacetate. Orthophosphate + Oxaloacetate <=> H2O + Phosphoenolpyruvate + CO2 (R00345, EC 4.1.1.31). Catalysed by phosphoenolpyruvate carboxylase: Lebu_2104.
  Phosphoenolpyruvate => Pyruvate. ATP + Pyruvate <=> ADP + Phosphoenolpyruvate (R00200, EC 2.7.1.40). Catalysed by pyruvate kinase: Lebu_0874.
  Acetyl-CoA + Formate <=> Pyruvate. Acetyl-CoA + Formate <=> CoA + Pyruvate (R00212, EC 2.3.1.54). Catalysed by formate C-acetyltransferase: Lebu_1913.
  Acetyl-CoA => Malonyl-CoA. ATP + Acetyl-CoA + HCO3- <=> ADP + Orthophosphate + Malonyl-CoA (R00742, EC 6.4.1.2). Catalysed by acetyl-CoA carboxylase, biotin carboxylase subunit: Lebu_1932; acetyl-CoA carboxylase carboxyl transferase subunit alpha: Lebu_1843; acetyl-CoA carboxylase carboxyl transferase subunit beta: Lebu_1844; acetyl-CoA carboxylase biotin carboxyl carrier protein: Lebu_0170, Lebu_1931.
  Acetyl-CoA => alpha-Isopropylmalate. alpha-Isopropylmalate + CoA <=> Acetyl-CoA + 3-Methyl-2-oxobutanoic acid + H2O (R01213, EC 2.3.3.13). Catalysed by 2-isopropylmalate synthase: Lebu_1753.
  (R)-Lactate <=> Pyruvate. (R)-Lactate + NAD+ <=> Pyruvate + NADH + H+ (R00704, EC 1.1.1.28). Catalysed by D-lactate dehydrogenase: Lebu_0987.
  Oxaloacetate <=> Phosphoenolpyruvate. ATP + Oxaloacetate <=> ADP + Phosphoenolpyruvate + CO2 (R00341, EC 4.1.1.49). Catalysed by phosphoenolpyruvate carboxykinase (ATP): Lebu_2281.
  Phosphoenolpyruvate => Pyruvate. Nucleoside triphosphate + Pyruvate <=> NDP + Phosphoenolpyruvate (R02320, EC 2.7.1.40). Catalysed by pyruvate kinase: Lebu_0874.
  Oxaloacetate => Pyruvate. Oxaloacetate + 2 Sodium cation <=> Pyruvate + CO2 + 2 Sodium cation (R12212, EC 7.2.4.2). Catalysed by oxaloacetate decarboxylase (Na+ extruding) subunit alpha: Lebu_2280.
  (S)-Malate => (S)-Lactate. (S)-Malate <=> (S)-Lactate + CO2 (R11074, EC 4.1.1.101). Catalysed by malolactic enzyme: Lebu_1156.
  Acetaldehyde <=> Acetyl-CoA. Acetaldehyde + CoA + NAD+ <=> Acetyl-CoA + NADH + H+ (R00228, EC 1.2.1.10). Catalysed by acetaldehyde dehydrogenase (acetylating): Lebu_0075; acetaldehyde dehydrogenase / alcohol dehydrogenase: Lebu_2076.
  Ethanol <=> Acetaldehyde. Ethanol + NAD+ <=> Acetaldehyde + NADH + H+ (R00754, EC 1.1.1.1). Catalysed by acetaldehyde dehydrogenase / alcohol dehydrogenase: Lebu_2076; alcohol dehydrogenase, propanol-preferring: Lebu_0601.
  (R)-S-Lactoylglutathione => (R)-Lactate. (R)-S-Lactoylglutathione + H2O <=> Glutathione + (R)-Lactate (R01736, EC 3.1.2.6). Catalysed by hydroxyacylglutathione hydrolase: Lebu_0700, Lebu_0284.
  (R)-S-Lactoylglutathione <=> Methylglyoxal. (R)-S-Lactoylglutathione <=> Glutathione + Methylglyoxal (R02530, EC 4.4.1.5). Catalysed by lactoylglutathione lyase: Lebu_0185, Lebu_0651.

This pathway is Pyruvate metabolism - Leptotrichia buccalis.
KEGG pathway lba00620
Class: Metabolism > Carbohydrate metabolism

## Modules complete in this genome
  Phosphate acetyltransferase-acetate kinase pathway, acetyl-CoA => acetate (M00579)
  Pyruvate oxidation, pyruvate => acetyl-CoA (M00307)
